Reactions with no subsystem in unclassified Oscillibacter (metagenomic species pangenome msp_1469) (part 1 of 2)
Subsystem of Gut microbiome atlas model msp_1469, a genome-scale metabolic model of unclassified Oscillibacter (metagenomic species pangenome msp_1469). It holds 229 reactions.

- Phosphate + PPi -> H2O + Triphosphate in the cytosol. Triphosphate phosphohydrolase (EC 3.6.1.25, 3.6.1.1), no gene assigned.
- AMP + H+ + Triphosphate <-> ADP + PPi in the cytosol. adenylate kinase (Inorganic triphosphate) (EC 2.7.4.3), no gene assigned.
- NH3 + S-Inosyl-L-homocysteine -> H2O + S-Adenosyl-homocysteine + H+ in the cytosol. S-Adenosyl-L-homocysteine aminohydrolase (EC 3.5.4.28), no gene assigned.
- 2 S-Adenosyl-L-methionine + UroporphyrinogenIII <-> 2 S-Adenosyl-homocysteine + 4 H+ + Sirohydrochlorin in the cytosol. uroporphyrinogen methyltransferase (EC 2.1.1.107), no gene assigned.
- Fe2+ + Sirohydrochlorin <-> 2 H+ + Siroheme in the cytosol. sirohydrochlorin ferrochelatase, no gene assigned.
- 54.613 H2O + 59.98 ATP + 0.001787 NAD + 4.5e-05 NADH + 0.000335 NADPH + 0.000112 NADP + 0.000168 CoA + 0.01128 NH3 + 0.000223 FAD + 0.000223 Pyridoxal phosphate + 0.000223 S-Adenosyl-L-methionine + 0.000279 Acetyl-CoA + 0.2557 L-Glutamate + 0.000223 Heme + 0.003008 Mn2+ + 0.5953 Glycine + 0.003008 Zn2+ + 0.4991 L-Alanine + 0.2091 GTP + 0.3334 L-Lysine + 0.2342 L-Aspartate + 0.000223 GSH + 0.00376 Sulfate + 0.2874 L-Arginine + 0.1298 CTP + 0.2557 L-Glutamine + 0.2097 L-Serine + 0.000223 TPP + 0.003008 Cu2+ + 0.1493 L-Methionine + 0.1401 UTP + 0.004512 Ca2+ + 0.05523 L-Tryptophan + 0.18 L-Phenylalanine + 0.134 L-Tyrosine + 3.1e-05 Malonyl-CoA + 9.8e-05 Succinyl-CoA + 0.08899 L-Cysteine + 0.000223 Tetrahydrofolate + 0.004512 Cl- + 0.4378 L-Leucine + 0.02481 dATP + 0.03327 Putrescine + 0.0921 L-Histidine + 0.000223 5-10-Methylenetetrahydrofolate + 0.2148 L-Proline + 0.2342 L-Asparagine + 0.003008 Co2+ + 0.4119 L-Valine + 0.2465 L-Threonine + 0.000223 10-Formyltetrahydrofolate + 0.000223 Chorismate + 0.000223 Riboflavin + 0.02561 dGTP + 0.007519 Mg + 0.006744 Spermidine + 0.2823 L-Isoleucine + 0.000223 5-Methyltetrahydrofolate + 0.02561 dCTP + 0.02481 TTP + 0.000223 Siroheme + 5.5e-05 Bactoprenyl diphosphate + 0.006767 Fe2+ + 0.006767 fe3 + 0.001345 two linked disacharide tripeptide murein units (uncrosslinked, middle of chain) + 0.000605 two disacharide linked murein units, tripeptide crosslinked tetrapeptide (A2pm->D-ala) (middle of chain) + 0.005381 two linked disacharide tetrapeptide murein units (uncrosslinked, middle of chain) + 0.005448 two disacharide linked murein units, tetrapeptide corsslinked tetrapeptide (A2pm->D-ala) (middle of chain) + 0.000673 three disacharide linked murein units (tetrapeptide crosslinked tetrapeptide (A2pm->D-ala) & tetrapeptide corsslinked tetrapeptide (A2pm->D-ala)) (middle of chain) -> 59.81 ADP + 58.8062 Phosphate + 0.7498 PPi + 59.81 H+ + Biomass in the cytosol. Biomass_Bacteria, no gene assigned.
- H2O + Acetamide -> NH3 + Acetate in the cytosol. Acetamide amidohydrolase (EC 3.5.1.4), no gene assigned.
- ITP + D-fructose-6-phosphate -> IDP + D-fructose-1,6-bisphosphate in the cytosol. ITP:D-fructose-6-phosphate 1-phosphotransferase (EC 2.7.1.11), no gene assigned.
- AMP + ITP <-> ADP + IDP in the cytosol. adentylate kinase (ITP) (EC 2.7.4.3), no gene assigned.
- H2O + Glycerone-phosphate -> Phosphate + H+ + Glycerone in the cytosol. Glycerone phosphate phosphohydrolase (alkaline optimum) (EC 3.1.3.1), no gene assigned.
- H2O + Cystathionine <-> NH3 + Pyruvate + Homocysteine in the cytosol. Cystathionine L-homocysteine-lyase (deaminating) (EC 4.4.1.8), no gene assigned.
- CoA + Pyruvate + Oxidizedferredoxin -> CO2 + Acetyl-CoA + H+ + Reducedferredoxin in the cytosol. rxn05938 (EC 1.2.7.1), no gene assigned.
- NADP + H+ + Reducedferredoxin <-> NADPH + Oxidizedferredoxin in the cytosol. Ferredoxin:NADP+ oxidoreductase (EC 1.18.1.2), no gene assigned.
- CO2 + H+ + Succinyl-CoA + Reducedferredoxin <-> CoA + 2-Oxoglutarate + Oxidizedferredoxin in the cytosol. 2-oxoglutarate synthase (rev) (EC 1.2.7.3), no gene assigned.
- 2-Oxoglutarate + 4-Hydroxy-L-glutamate <-> L-Glutamate + 4-Hydroxy-2-oxoglutarate in the cytosol. 4-Hydroxy-L-glutamate:2-oxoglutarate aminotransferase (EC 2.6.1.23, 2.6.1.1), no gene assigned.
- L-Glutamate + H+ + L-3-Cyanoalanine -> H2O + CO2 + gamma-Glutamyl-3-aminopropiononitrile in the cytosol. (5-Glutamyl)-peptide:amino-acid 5-glutamyltransferase (EC 2.3.2.2), no gene assigned.
- H2O + R-S-Glutathione <-> L-Glutamate + R-S-Alanylglycine in the cytosol. (5-Glutamyl)-peptide:amino-acid 5-glutamyltransferase (EC 2.3.2.2), no gene assigned.
- CoA + 2-Oxobutyrate + Oxidizedferredoxin <-> CO2 + H+ + Propionyl-CoA + Reducedferredoxin in the cytosol. 2-oxobutanoate:ferredoxin 2-oxidoreductase (CoA-propionylating) (EC 1.2.7.1, 1.2.7.2), no gene assigned.
- CoA + Pyruvate + FMN + H+ -> CO2 + Acetyl-CoA + FMNH2 in the cytosol. PDH2 (EC 1.2.7.1), no gene assigned.
- 5-10-Methylenetetrahydrofolate + dUMP + FMNH2 <-> FMN + Tetrahydrofolate + dTMP in the cytosol. TMDSf (EC 2.1.1.45), no gene assigned.
- Tetrahydrofolate + S-aminomethyldihydrolipoamide <-> NH3 + 5-10-Methylenetetrahydrofolate + Dihydrolipoamide in the cytosol. glycine-cleavage system (lipoamide) irreversible, mitochondrial (EC 2.1.2.10), no gene assigned.
- 5-10-Methylenetetrahydrofolate + FADH2 <-> FAD + 5-Methyltetrahydrofolate in the cytosol. 5-Methyltetrahyfrofolate:(acceptor) oxidoreductase (EC 1.5.1.20, 1.7.99.5), no gene assigned.
- NAD + Dihydrolipoamide <-> NADH + H+ + Lipoamide in the cytosol. Dihydrolipoamide:NAD+ oxidoreductase (EC 1.8.1.4), no gene assigned.
- Glycine + H+ + Lipoamide <-> CO2 + S-aminomethyldihydrolipoamide in the cytosol. glycine-cleavage complex (lipoamide), mitochondrial (EC 1.4.4.2), no gene assigned.
- Pyruvate + TTP <-> Phosphoenolpyruvate + dTDP in the cytosol. rxn90005 (EC 2.7.1.40), no gene assigned.
- UDP + Phosphoenolpyruvate -> Pyruvate + UTP in the cytosol. UTP:pyruvate O2-phosphotransferase (EC 2.7.1.40), no gene assigned.
- UTP + N-Acetyl-D-glucosamine1-phosphate <-> PPi + UDP-N-acetyl-D-galactosamine in the cytosol. UDP-N-acetylglucosamine diphosphorylase (EC 2.7.7.23), no gene assigned.
- UTP + Mevalonic acid -> UDP + 5-phosphomevalonate in the cytosol. mevalonate kinase (utp) (EC 2.7.1.36), no gene assigned.
- H2O + S-Ribosylhomocysteine -> D-Ribose + Homocysteine in the cytosol. S-(5-deoxy-D-ribos-5-yl)-L-homocysteine homocysteine-lyase (EC 4.4.1.21), no gene assigned.
- H2O + Lactose-6-phosphate -> Phosphate + H+ + LACT in the cytosol. Lactose 6-phosphate galactohydrolase (EC 3.2.1.23), no gene assigned.
- H2O + LACT -> D-Glucose + Galactose in the cytosol. Lactose galactohydrolase (EC 3.2.1.108, 3.2.1.23), no gene assigned.
- Maltose + Maltohexaose <-> D-Glucose + Maltoheptaose in the cytosol. Amylomaltase (maltohexaose) (EC 2.4.1.25), no gene assigned.
- NADH + H+ + 2-Butenoate -> NAD + Butyrate in the cytosol. butanoate:NAD+ delta2-oxidoreductase (EC 1.3.1.31), no gene assigned.
- ATP + Streptomycin -> PPi + 3''-Adenylylstreptomycin in the cytosol. ATP:streptomycin 3''-adenylyltransferase (EC 2.7.7.47), no gene assigned.
- H2O + 3-Lysolecithin -> Carboxylic acid + H+ + Glycerophosphocholine in the cytosol. 2-Acyl-sn-glycero-3-phosphocholine acylhydrolase (EC 3.1.1.5), no gene assigned.
- H2O + D-O-Phosphoserine -> Phosphate + H+ + D-Serine in the cytosol. D-O-Phosphoserine phosphohydrolase (EC 3.1.3.3), no gene assigned.
- H+ + ALCTT <-> CO2 + ACTN in the cytosol. 2-Acetolactate carboxy-lyase (EC 4.1.1.5), no gene assigned.
- H2O + 3'-Ribonucleotide -> Phosphate + H+ + Ribonucleoside in the cytosol. 3'-Ribonucleotide phosphohydrolase (EC 3.1.3.6), no gene assigned.
- H2O + 2',3'-Cyclic nucleotide -> Nucleoside 3'-phosphate in the cytosol. Nucleoside-2',3'-cyclic-phosphate 3'-nucleotidohydrolase (EC 3.1.4.16), no gene assigned.
- H2O + Galactosylglycerol -> Glycerol + Galactose in the cytosol. Galactosylglycerol galactohydrolase (EC 3.2.1.23), no gene assigned.
- NAD + (S,S)-2,3-Butanediol <-> NADH + H+ + (S)-Acetoin in the cytosol. (S,S)-Butane-2,3-diol:NAD+ oxidoreductase (EC 1.1.1.76), no gene assigned.
- H2O + N-Acetylmuramoyl-Ala <-> L-Alanine + N-Acetyl-D-muramoate in the cytosol. N-Acetylmuramoyl-Ala amidohydrolase (EC 3.5.1.28), no gene assigned.
- L-Alanine + GSH <-> Cys-Gly + 5-L-Glutamyl-L-alanine in the cytosol. g-glutamyltransferase (EC 2.3.2.2), no gene assigned.
- H2O + N-Acetylmuramoyl-Ala <-> L-Alanine + N-Acetylmuramate in the cytosol. N-Acetylmuramoyl-Ala amidohydrolase (EC 3.5.1.28), no gene assigned.
- H2O + Globoside -> N-Acetyl-D-chondrosamine + Trihexosylceramide in the cytosol. Trihexosylceramide N-acetylhexosaminohydrolase (EC 3.2.1.52), no gene assigned.
- NADP + Phosphate + L-Glutamate1-semialdehyde <-> NADPH + L-Glutamyl 1-phosphate in the cytosol. (S)-4-Amino-5-oxopentanoate:NADP+ 5-oxidoreductase (EC 1.2.1.41), no gene assigned.
- H2O + 1-Alkenylglycerophosphocholine -> H+ + Glycerophosphocholine + Alkenate in the cytosol. 1-(1-Alkenyl)-sn-glycero-3-phosphocholine acylhydrolase (EC 3.1.1.5), no gene assigned.
- ATP + NH3 + Undecaprenyl-diphospho-N-acetylmuramoyl-(N-acetylglucosamine)-L-alanyl-D-glutamyl-L-lysyl-D-alanyl-D-alanine -> ADP + Phosphate + H+ + Undecaprenyl-diphospho-N-acetylmuramoyl-(N-acetylglucosamine)-L-alanyl-D-glutaminyl-L-lysyl-D-alanyl-D-alanine in the cytosol. Undecaprenyl-diphospho-N-acetylmuramoyl-(N-acetylglucosamine)- (EC 6.3.1.2), no gene assigned.
- ATP + NH3 + Undecaprenyl-diphospho-N-acetylmuramoyl--N-acetylglucosamine-L-ala-D-glu-meso-2-6-diaminopimeloyl-D-ala-D-ala -> ADP + Phosphate + H+ + Undecaprenyl-diphospho-N-acetylmuramoyl-(N-acetylglucosamine)-L-alanyl-D-glutaminyl-meso-2,6-diaminopimeloyl-D-alanyl-D-alanine in the cytosol. Undecaprenyl-diphospho-N-acetylmuramoyl-(N-acetylglucosamine)- (EC 6.3.1.2), no gene assigned.
- H2O + GA1 -> Galactose + GA2 in the cytosol. Gal-beta1->3GalNAc-beta1->4Gal-beta1->4Glc-beta1->1'Cer (EC 3.2.1.23), no gene assigned.
- H2O + GA2 -> N-Acetyl-D-chondrosamine + LacCer in the cytosol. beta-D-Galactosyl-1,4-beta-D-glucosylceramide (EC 3.2.1.52), no gene assigned.
- H2O + GQ1 -> Neu5Ac + GT1b in the cytosol. Acylneuraminyl hydrolase (EC 3.2.1.18), no gene assigned.
- H2O + GT1b -> Neu5Ac + GD1b in the cytosol. rxn03467 (EC 3.2.1.18), no gene assigned.
- Undecaprenylphosphate + UDP-N-acetylmuramoyl-L-alanyl-D-glutamyl-L-lysyl-D-alanyl-D-alanine <-> UMP + N-acetylmuramoyl-L-alanyl-D-glutamyl-L-lysyl-D-alanyl-D-alanine-diphosphoundecaprenol in the cytosol. UDPMurAc(oyl-L-Ala-D-gamma-Glu-L-Lys-D-Ala-D-Ala):undecaprenyl- (EC 2.7.8.13), no gene assigned.
- NADPH + H+ + 1,5-Anhydro-D-fructose -> NADP + 1,5-Anhydroglucitol in the cytosol. 1,5-Anhydro-D-glucitol:NADP oxidoreductase (EC 1.1.1.263), no gene assigned.
- NADH + 2 O2 + 2 NO -> NAD + H+ + 2 Nitrate in the cytosol. nitric oxide, NAD(P)H2:oxygen oxidoreductase (EC 1.14.12.17), no gene assigned.
- NADPH + 2 O2 + 2 NO -> NADP + H+ + 2 Nitrate in the cytosol. nitric oxide, NADPH2:oxygen oxidoreductase (EC 1.14.12.17), no gene assigned.
- Isopentenyldiphosphate + all trans Decaprenyl diphosphate -> PPi + Bactoprenyl diphosphate in the cytosol. di-trans,poly-cis-decaprenyl-diphosphate:isopentenyl-diphosphate (EC 2.5.1.31), no gene assigned.
- Undecaprenyl-diphospho-N-acetylmuramoyl--N-acetylglucosamine-L-ala-D-glu-meso-2-6-diaminopimeloyl-D-ala-D-ala + two linked disacharide pentapeptide murein units (uncrosslinked, middle of chain) <-> Bactoprenyl diphosphate + three linked disacharide pentapeptide murein units (uncrosslinked, middle of chain) in the cytosol. murein polymerizing transglycosylase 2 (three linked units), no gene assigned.
- three linked disacharide pentapeptide murein units (uncrosslinked, middle of chain) <-> 2 D-Alanine + three disacharide linked murein units (pentapeptide crosslinked tetrapeptide (A2pm->D-ala) tetrapeptide corsslinked tetrapeptide (A2pm->D-ala)) (middle of chain) in the cytosol. murein crosslinking transpeptidase 1A:(A2pm->D-ala) (periplasm), no gene assigned.
- H2O + two disacharide linked murein units, pentapeptide crosslinked tetrapeptide (A2pm->D-ala) (middle of chain) <-> D-Alanine + two disacharide linked murein units, tetrapeptide corsslinked tetrapeptide (A2pm->D-ala) (middle of chain) in the cytosol. murein D,D-carboxypeptidase (murein5px4p) (periplasm) (EC 3.4.16.4), no gene assigned.
- H2O + three disacharide linked murein units (pentapeptide crosslinked tetrapeptide (A2pm->D-ala) tetrapeptide corsslinked tetrapeptide (A2pm->D-ala)) (middle of chain) <-> D-Alanine + three disacharide linked murein units (tetrapeptide crosslinked tetrapeptide (A2pm->D-ala) & tetrapeptide corsslinked tetrapeptide (A2pm->D-ala)) (middle of chain) in the cytosol. murein D,D-carboxypeptidase (murein5px4px4p) (periplasm) (EC 3.4.16.4), no gene assigned.
- H2O + two linked disacharide pentapeptide murein units (uncrosslinked, middle of chain) <-> D-Alanine + two linked disacharide pentapeptide and tetrapeptide murein units (uncrosslinked, middle of chain) in the cytosol. murein D,D-carboxypeptidase (murein5p5p) (periplasm) (EC 3.4.16.4), no gene assigned.
- H2O + two linked disacharide pentapeptide and tetrapeptide murein units (uncrosslinked, middle of chain) <-> D-Alanine + two linked disacharide tetrapeptide murein units (uncrosslinked, middle of chain) in the cytosol. murein D,D-carboxypeptidase (murein5p4p) (periplasm) (EC 3.4.16.4), no gene assigned.
- H2O + two linked disacharide pentapeptide and tripeptide murein units (uncrosslinked, middle of chain) <-> D-Alanine + two linked disacharide tetrapeptide and tripeptide murein units (uncrosslinked, middle of chain) in the cytosol. murein D,D-carboxypeptidase (murein5p3p) (periplasm) (EC 3.4.16.4), no gene assigned.
- H2O + two linked disacharide tetrapeptide and tripeptide murein units (uncrosslinked, middle of chain) <-> D-Alanine + two linked disacharide tripeptide murein units (uncrosslinked, middle of chain) in the cytosol. murein L,D-carboxypeptidase (murein4p3p) (periplasm) (EC 3.4.17.13), no gene assigned.
- H2O + two disacharide linked murein units, pentapeptide crosslinked tetrapeptide (A2pm->D-ala) (middle of chain) <-> two linked disacharide pentapeptide and tetrapeptide murein units (uncrosslinked, middle of chain) in the cytosol. murein D,D-endopeptidase (murein5px4p) (periplasm), no gene assigned.
- H2O + 5'-Ribonucleotide -> Phosphate + H+ + Ribonucleoside in the cytosol. 5'-ribonucleotide phosphohydrolase (EC 3.1.3.5), no gene assigned.
- H2O + Phosphate monoester -> Phosphate + Alcohol + H+ in the cytosol. Orthophosphoric-monoester phosphohydrolase (alkaline optimum) (EC 3.1.3.1, 3.1.3.2), no gene assigned.
- 2 H2O + Lecithin -> 2 Carboxylic acid + 2 H+ + Glycerophosphocholine in the cytosol. 2-Lysophosphatidylcholine acylhydrolase (EC 3.1.1.5), no gene assigned.
- NADH + H+ + Q -> NAD + QH2 in the cytosol. NADH:ubiquinone oxidoreductase (EC 1.6.5.3), no gene assigned.
- S-Adenosyl-L-methionine + DNA adenine -> S-Adenosyl-homocysteine + H+ + DNA 6-methylaminopurine in the cytosol. rxn06285 (EC 2.1.1.72), no gene assigned.
- H2O + GM3 -> Neu5Ac + LacCer in the cytosol. rxn06394 (EC 3.2.1.18), no gene assigned.
- H2O + (S)-2-Haloacid <-> 2 H+ + Halide + (R)-2-Hydroxyacid in the cytosol. (S)-2-haloacid halidohydrolase (EC 3.8.1.2, 3.8.1.10), no gene assigned.
- H2O + Monocarboxylic acid amide -> NH3 + Carboxylic acid in the cytosol. Monocarboxylic acid amide amidohydrolase (EC 3.5.1.4), no gene assigned.
- H+ + Amino acid + (5-L-Glutamyl)-peptide <-> Peptide + 5-L-Glutamyl amino acid in the cytosol. (5-Glutamyl)-peptide:amino-acid 5-glutamyltransferase (EC 2.3.2.2), no gene assigned.
- H+ + Se-Methylselenocysteine + (5-L-Glutamyl)-peptide <-> 5-L-Glutamyl-Se-methylselenocysteine + Peptide in the cytosol. (5-Glutamyl)-peptide:amino-acid 5-glutamyltransferase (EC 2.3.2.2), no gene assigned.
- H2O + GD1a -> Neu5Ac + GM1 in the cytosol. rxn06760 (EC 3.2.1.18), no gene assigned.
- H2O + GM1 -> Galactose + GM2 in the cytosol. D-Galactosyl-N-acetyl-D-galactosaminyl-(N-acetylneuraminyl)-D- (EC 3.2.1.23), no gene assigned.
- H2O + GM2 -> Neu5Ac + GA2 in the cytosol. rxn06752 (EC 3.2.1.18), no gene assigned.
- H2O + Formyl-L-methionyl peptide <-> Formate + H+ + Methionyl peptide in the cytosol. Formyl-L-methionyl peptide amidohydrolase (EC 3.5.1.88), no gene assigned.
- 2 H+ + O2- + Reduced rubredoxin <-> H2O2 + Oxidized rubredoxin in the cytosol. rubredoxin:superoxide oxidoreductase (EC 1.15.1.2), no gene assigned.
- H2O + H+ + N-Carbamoyl-L-amino acid <-> CO2 + NH3 + L-Amino acid in the cytosol. N-carbamoyl-L-amino acid amidohydrolase (EC 3.5.1.87), no gene assigned.
- H2O + Amide -> NH3 + Carboxylic acid in the cytosol. rxn07056 (EC 3.5.1.1, 3.5.1.2, 3.5.1.3, 3.5.1.4, 3.5.1.5, 3.5.1.6, 3.5.1.12, 3.5.1.19, 3.5.1.20, 3.5.1.29, 3.5.1.30, 3.5.1.35, 3.5.1.38, 3.5.1.42, 3.5.1.43, 3.5.1.44), no gene assigned.
- NH3 + Amide -> H2O + H+ + Amidines in the cytosol. rxn07059 (EC 3.5.3.5, 3.5.3.6, 3.5.3.9, 3.5.3.12, 3.5.3.13), no gene assigned.
- 2 GTP <-> 2 PPi + cdiGMP in the cytosol. rxn07846 (EC 4.6.1.-), no gene assigned.
- NADPH + H+ + 3-oxo-cis-dodec-5-enoyl-[acyl-carrier protein] -> NADP + (R)-3-hydroxy-cis-dodec-5-enoyl-[acyl-carrier protein] in the cytosol. 3-oxoacyl-[acyl-carrier-protein] reductase (n-C12:1) (EC 1.1.1.100), no gene assigned.
- NADPH + H+ + 3-oxo-cis-myristol-7-eoyl-[acyl-carrier protein] -> NADP + (R)-3-hydroxy-cis-myristol-7-eoyl-[acyl-carrier protein] in the cytosol. 3-oxoacyl-[acyl-carrier-protein] reductase (n-C14:1) (EC 1.1.1.100), no gene assigned.
- NADPH + H+ + 3-oxo-cis-palm-9-eoyl-[acyl-carrier protein] -> NADP + (R)-3-hydroxy-cis-palm-9-eoyl-[acyl-carrier protein] in the cytosol. 3-oxoacyl-[acyl-carrier-protein] reductase (n-C16:1) (EC 1.1.1.100), no gene assigned.
- NADPH + H+ + 3-Oxooctadecanoyl-[acyl-carrier protein] -> NADP + R-3-Hydroxyoctadecanoyl-acyl-carrierprotein- in the cytosol. 3-oxoacyl-[acyl-carrier-protein] reductase (n-C18:0) (EC 1.1.1.100), no gene assigned.
- NADPH + H+ + 3-oxo-cis-vacc-11-enoyl-[acyl-carrier protein] -> NADP + (R)-3-hydroxy-cis-vacc-11-enoyl-[acyl-carrier protein] in the cytosol. 3-oxoacyl-[acyl-carrier-protein] reductase (n-C18:1) (EC 1.1.1.100), no gene assigned.
- NADPH + H+ + Acetoacetyl-ACP -> NADP + (R)-3-Hydroxyacyl-[acyl-carrier protein] in the cytosol. 3-oxoacyl-[acyl-carrier-protein] reductase (n-C4:0) (EC 1.1.1.100), no gene assigned.
- 2 H2O + 2 H+ + Allantoate -> CO2 + 2 NH3 + Ureidoglycolate in the cytosol. allantoate amidohydrolase (EC 3.5.3.9), no gene assigned.
- 2 GSH + 2 H+ + Arsenate <-> H2O + Oxidized glutathione + Arsenite in the cytosol. arsenate reductase (EC 1.20.4.1), no gene assigned.
- ATP + 1,2-Diacyl-sn-glycerol didodecanoyl -> ADP + 1,2-didodecanoyl-sn-glycerol 3-phosphate in the cytosol. diacylglycerol kinase (n-C12:0) (EC 2.7.1.107), no gene assigned.
- ATP + 1,2-Diacyl-sn-glycerol ditetradecanoyl -> ADP + 1,2-ditetradecanoyl-sn-glycerol 3-phosphate in the cytosol. diacylglycerol kinase (n-C14:0) (EC 2.7.1.107), no gene assigned.
- ATP + 1,2-Diacyl-sn-glycerol ditetradec-7-enoyl -> ADP + 1,2-ditetradec-7-enoyl-sn-glycerol 3-phosphate in the cytosol. diacylglycerol kinase (n-C14:1) (EC 2.7.1.107), no gene assigned.
- Tetradecenoyl-ACP + 1-tetradec-7-enoyl-sn-glycerol 3-phosphate <-> ACP + 1,2-ditetradec-7-enoyl-sn-glycerol 3-phosphate in the cytosol. 1-tetradec-7-enoyl-sn-glycerol 3-phosphate O-acyltransferase (n-C14:1) (EC 2.3.1.51), no gene assigned.
- Octadecenoyl-ACP + 1-octadec-11-enoyl-sn-glycerol 3-phosphate <-> ACP + 1,2-dioctadec-11-enoyl-sn-glycerol 3-phosphate in the cytosol. 1-octadec-7-enoyl-sn-glycerol 3-phosphate O-acyltransferase (n-C18:1) (EC 2.3.1.51), no gene assigned.
- Glycerol-3-phosphate + Tetradecenoyl-ACP <-> ACP + 1-tetradec-7-enoyl-sn-glycerol 3-phosphate in the cytosol. glycerol-3-phosphate acyltransferase (C14:1) (EC 2.3.1.15), no gene assigned.
- Glycerol-3-phosphate + Octadecenoyl-ACP <-> ACP + 1-octadec-11-enoyl-sn-glycerol 3-phosphate in the cytosol. glycerol-3-phosphate acyltransferase (C18:1) (EC 2.3.1.15), no gene assigned.
- H2O + 1-octadec-11-enoyl-sn-glycerol 3-phosphate -> H+ + Glycerol-3-phosphate + octadecenoate in the cytosol. Lysophospholipase L1 (2-acylglycerophosphotidate, n-C18:1) (periplasm) (EC 3.1.1.5), no gene assigned.
- Glycerol-3-phosphate + 0.1 Palmitoyl-CoA + 0.03 strcoa + 0.03 Myristoyl-CoA + 0.07 fa11coa + 0.17 fa12coa + 0.01 fa1coa + 0.2 fa3coa + 0.34 fa4coa + 0.05 fa6coa <-> CoA + 0.01 1ag3p_BS in the cytosol. G3POA_BS (EC 2.3.1.15), no gene assigned.
- Glycerol-3-phosphate + 0.1 Palmitoyl-CoA + 0.03 strcoa + 0.03 Myristoyl-CoA + 0.07 Iso-C17:0 CoA + 0.17 Anteiso-C17:0 CoA + 0.01 Iso-C14:0 CoA + 0.2 Iso-C15:0 CoA + 0.34 Anteiso-C15:0 CoA + 0.05 Iso-C16:0 CoA <-> CoA + 0.01 1ag3p_BS in the cytosol. glycerol-3-phosphate O-acyltransferase (EC 2.3.1.15), no gene assigned.
- Glycerol-3-phosphate + Dodecanoyl-ACP -> ACP + 1-dodecanoyl-sn-glycerol 3-phosphate in the cytosol. glycerol-3-phosphate acyltransferase (C12:0) (EC 2.3.1.15), no gene assigned.
- Dodecanoyl-ACP + 1-dodecanoyl-sn-glycerol 3-phosphate -> ACP + 1,2-didodecanoyl-sn-glycerol 3-phosphate in the cytosol. 1-tetradecanoyl-sn-glycerol 3-phosphate O-acyltransferase (n-C12:0) (EC 2.3.1.51), no gene assigned.
- H2O + 1-dodecanoyl-sn-glycerol 3-phosphate -> H+ + Glycerol-3-phosphate + ddca in the cytosol. Lysophospholipase L1 (2-acylglycerophosphotidate, n-C12:0) (periplasm) (EC 3.1.1.5), no gene assigned.
- Glycerol-3-phosphate + Myristoyl-ACP -> ACP + 1-tetradecanoyl-sn-glycerol 3-phosphate in the cytosol. glycerol-3-phosphate acyltransferase (C14:0) (EC 2.3.1.15), no gene assigned.
- Myristoyl-ACP + 1-tetradecanoyl-sn-glycerol 3-phosphate -> ACP + 1,2-ditetradecanoyl-sn-glycerol 3-phosphate in the cytosol. 1-tetradecanoyl-sn-glycerol 3-phosphate O-acyltransferase (n-C14:0) (EC 2.3.1.51), no gene assigned.
- H2O + 1-tetradecanoyl-sn-glycerol 3-phosphate -> H+ + Glycerol-3-phosphate + Myristic acid in the cytosol. Lysophospholipase L1 (2-acylglycerophosphotidate, n-C14:0) (periplasm) (EC 3.1.1.5), no gene assigned.
- Glycerol-3-phosphate + Palmitoyl-ACP -> ACP + 1-hexadecanoyl-sn-glycerol 3-phosphate in the cytosol. glycerol-3-phosphate acyltransferase (C16:0) (EC 2.3.1.15), no gene assigned.
- Palmitoyl-ACP + 1-hexadecanoyl-sn-glycerol 3-phosphate -> ACP + 1,2-dihexadecanoyl-sn-glycerol 3-phosphate in the cytosol. 1-hexadecanoyl-sn-glycerol 3-phosphate O-acyltransferase (n-C16:0) (EC 2.3.1.51), no gene assigned.
- H2O + 1-hexadecanoyl-sn-glycerol 3-phosphate -> H+ + Glycerol-3-phosphate + Palmitate in the cytosol. Lysophospholipase L1 (2-acylglycerophosphotidate, n-C16:0) (periplasm) (EC 3.1.1.5), no gene assigned.
- Glycerol-3-phosphate + Hexadecenoyl-ACP -> ACP + 1-hexadec-9-enoyl-sn-glycerol 3-phosphate in the cytosol. glycerol-3-phosphate acyltransferase (C16:1) (EC 2.3.1.15), no gene assigned.